# Quorum sensing - Methylotenera versatilis
KEGG pathway meh02024
Organism: Methylotenera versatilis (Prokaryotes > Bacteria > Betaproteobacteria > Methylotenera)
Genes are placed on KEGG's reference pathway by orthology. The organism may not use every step.
Class: Cellular Processes > Cellular community - prokaryotes

Quorum sensing (QS) is a regulatory system that allows bacteria to share information about cell density and adjust gene expression accordingly. All QS bacteria produce and release chemical signal molecules called autoinducers (AIs) that increase in concentration as a function of cell density. The most commonly studied AIs belong to one of the following three categories: acylated homoserine lactones, also referred to as AI-1, used by Gram-negative bacteria; peptide signals, used by Gram-positive bacteria; and AI-2, used by both Gram-negative and Gram-positive bacteria. QS can be divided into at least 4 steps: production of AIs by the bacterial cell; release of AIs, either actively or passively, into the surrounding environment; recognition of AIs by specific receptors; and leading to changes in gene regulation once they exceed a threshold concentration. The processes controlled by QS include virulence, competence, conjugation, antibiotic production, motility, sporulation, and biofilm formation.

Interactions and regulation (reference wiring, genes placed by orthology)
  M301_1107 [glrK] activates M301_1105 [glrR] by phosphorylation.
  M301_1907 [ACSL]/M301_2711 [ACSL] is linked to M301_2469 [rpfC] via cis-11-Methyl-2-dodecenoic acid.
  M301_2469 [rpfC] activates M301_2467 [rpfG] by phosphorylation.
  M301_2470 [rpfF] is linked to M301_2469 [rpfC] via cis-11-Methyl-2-dodecenoic acid.

Genes
  M301_0943: RNA chaperone Hfq [K03666]
  M301_2580: anthranilate synthase component I [K01657; EC 4.1.3.27]
  M301_2579: glutamine amidotransferase of anthranilate synthase [K01658; EC 4.1.3.27]
  M301_1236: rhamnosyltransferase [K12990; EC 2.4.1.-]
  M301_1190: phospho-2-dehydro-3-deoxyheptonate aldolase [K01626; EC 2.5.1.54]
  M301_1107: integral membrane sensor signal transduction histidine kinase [K07711; EC 2.7.13.3]
  M301_1105: putative two component, sigma54 specific, transcriptional regulator, Fis family [K07715]
  M301_1693: flagellar transcriptional activator [K02403]
  M301_1692: flagellar transcriptional activator FlhC [K02402]
  M301_0881: two component transcriptional regulator, winged helix family [K07667]
  M301_1038: extracellular solute-binding protein family 1 [K02055]
  M301_1035: binding-protein-dependent transport systems inner membrane component [K02053]
  M301_1036: binding-protein-dependent transport systems inner membrane component [K02054]
  M301_1037: spermidine/putrescine ABC transporter ATPase subunit [K02052]
  M301_2707: conserved hypothetical protein [K01999]
  M301_2709: inner-membrane translocator [K01997]
  M301_2708: inner-membrane translocator [K01998]
  M301_2710: ABC transporter related protein [K01995]
  M301_2706: ABC transporter related protein [K01996]
  M301_2470: Enoyl-CoA hydratase/isomerase [K13816]
  M301_1907: AMP-dependent synthetase and ligase [K01897; EC 6.2.1.3]
  M301_2711: AMP-dependent synthetase and ligase [K01897; EC 6.2.1.3]
  M301_2469: multi-sensor hybrid histidine kinase [K10715; EC 2.7.13.3]
  M301_2467: response regulator receiver modulated metal dependent phosphohydrolase [K13815]
  M301_2721: GTP cyclohydrolase II [K01497; EC 3.5.4.25]
  M301_1079: riboflavin biosynthesis protein RibD [K11752; EC 3.5.4.26, 1.1.1.193]
  M301_0834: RND efflux system, outer membrane lipoprotein, NodT family [K18139]
  M301_0940: RND efflux system, outer membrane lipoprotein, NodT family [K18139]
  M301_2237: RND efflux system, outer membrane lipoprotein, NodT family [K18139]
  M301_1525: extracellular solute-binding protein family 5 [K02035]
  M301_1902: extracellular solute-binding protein family 5 [K02035]
  M301_1526: binding-protein-dependent transport systems inner membrane component [K02033]
  M301_1900: binding-protein-dependent transport systems inner membrane component [K02033]
  M301_1527: binding-protein-dependent transport systems inner membrane component [K02034]
  M301_1899: binding-protein-dependent transport systems inner membrane component [K02034]
  M301_0920: ABC transporter related protein [K02031]
  M301_0921: ABC transporter related protein [K02032]
  M301_2798: membrane protein insertase, YidC/Oxa1 family domain containing protein [K03217]
  M301_0323: preprotein translocase, SecE subunit [K03073]
  M301_1802: preprotein translocase, SecG subunit [K03075]
  M301_0356: preprotein translocase, SecY subunit [K03076]
  M301_2355: preprotein translocase, YajC subunit [K03210]
  M301_2388: preprotein translocase, SecA subunit [K03070; EC 7.4.2.8]
  M301_2046: signal recognition particle-docking protein FtsY [K03110]
  M301_0573: protein-export protein SecB [K03071]
  M301_2345: signal recognition particle protein [K03106; EC 3.6.5.4]

Compounds on the reference map, across all species
Oxygen; Orthophosphate; Sulfate; Succinate semialdehyde; 4-Aminobutanoate; L-Noradrenaline; L-Adrenaline; L-Fucose; N-Butyryl-L-homoserine lactone; N-(3-Oxooctanoyl)homoserine lactone; N-Heptanoylhomoserine lactone; N-(3-Hydroxy-7-cis-tetradecenoyl)homoserine lactone; 2-Heptyl-3-hydroxy-quinolone; AI-2; 3',5'-Cyclic diGMP; CAI-1; N-Acyl-L-homoserine lactone; cis-11-Methyl-2-dodecenoic acid; 2-Heptyl-4(1H)-quinolone; N-(4-Coumaroyl)-L-homoserine lactone; (4S)-4-Hydroxy-5-phosphooxypentane-2,3-dione; N-(3-Hydroxybutanoyl)-L-homoserine lactone; N-Hexanoyl-L-homoserine lactone; N-(3-Oxohexanoyl)-L-homoserine lactone; N-Octanoyl-L-homoserine lactone; N-3-Hydroxyoctanoyl-L-homoserine lactone; N-3-Oxo-dodecanoyl-L-homoserine lactone; cis-2-Dodecenoic acid; AIP-1; CSP; CSP; Blp; SHP2; SHP3; cCF10; iCF10; cAD1; iAD1; ComX pheromone; PhrA pentapeptide; PhrC pentapeptide; PhrE pentapeptide; PhrF pentapeptide; PhrG pentapeptide; PhrH pentapeptide; PhrK pentapeptide; NprX peptide; PapR peptide; AIP-2; AIP-3; AIP-4; AgrD peptide; AgrD1 peptide; GBAP; R-THMF

Related pathways
  Flagellar assembly
